phenolic malonylglucosides biosynthesis

Organism: Theobroma cacao
Source: CocoaCyc enzyme list, placed on PMN pathways by enzyme name (computationally predicted pathway/genome database)

Identifier: PWY-6930
Pathway class: Aromatic Compound Biosynthesis; Metabolic Clusters
Evidence in the reference record: experimental
References: PMID 15860007, 20626660

Summary (from the reference record of this pathway):
General Background Plants must confront many different dangerous xenobiotic compounds in their environments. Often, plant enzymes modify these compounds to change their reactivity and/or subcellular localization in order to render them less toxic [PMID 20626660]. Glycosylation, glutathione conjugation, sulfonylation, and other modifications have been observed in many plant species and their role in detoxification has been compared to xenobiotic modifications that take place in the liver [PMID 7894495]. Sometimes, multiple modifications may be introduced sequentially, such as the glycosylation followed by malonylation depicted in this pathway [PMID 6303788, 1832837, 20626660, 11598135]. About This Pathway Naphthols are phenolic xenobiotic compounds that may be encountered in the soil by plants. Studies on tobacco cultured cells indicate that naphthols are harmful. Not surprisingly, tobacco, as well as several other plant species, including Arabidopsis thaliana, Medicago truncatula, and Oryza sativa (rice) modify naphthols forming compounds such as 2-naphthol 6'-O-malonylglucoside [PMID 15860007, 20626660]. In this pathway, glucosyl moieties are first introduced by glucosyltransferases. When plants are grown in liquid media, glucosylated naphthols are excreted into the solution by some plant species, including Arabidopsis and tobacco [PMID 20626660]. However, malonyltransferases, such as two enzymes identified in Arabidopsis (PMaT1 and PMaT2) and one in tobacco can further modify the glucosylated naphthols to produce malonylated glucosides. In contrast to the glucosides, these doubly modified compounds appear to be retained within plants, presumably within the vacuole [PMID 20626660]. The compounds present in this pathway represent a subset of the products that can be formed by PMaT1 and PMaT2 in vitro. Further work will be required to understand the biologically relevant substrates of these enzymes and to gain a better understanding of how both glycosylation and subsequent malonylation of compounds contribute to plant defense against both xenobiotics and endogenously produced harmful compounds [PMID 20626660].

Reactions in order:
1. 2-naphthol + UDP-α-D-glucose => 2-naphthol glucoside + UDP + H+ (EC 2.4.1.35; RXN-12696)
   no enzyme is linked to this step in the database
2. 2-naphthol glucoside + malonyl-CoA => 2-naphthol 6'-O-malonylglucoside + coenzyme A (EC 2.3.1; RXN-12695)
   enzyme: 2-naphthol glucoside glucoside 6'-O malonyltransferase, encoded by Thecc.04G096500, Thecc.04G096800, Thecc.04G096700, Thecc.04G097000
3. 1-naphthol + UDP-α-D-glucose => 1-naphthol glucoside + UDP + H+ (EC 2.4.1.35; RXN-12698)
   no enzyme is linked to this step in the database
4. 1-naphthol glucoside + malonyl-CoA => 1-naphthol 6'-O-malonylglucoside + coenzyme A (EC 2.3.1; RXN-12697)
   enzyme: 1-naphthol glucoside glucoside 6'-O malonyltransferase, encoded by Thecc.04G096500, Thecc.04G096800, Thecc.04G096700, Thecc.04G097000
5. 4-methylumbelliferyl glucoside + malonyl-CoA => 4-methylumbelliferone 6'-O-malonylglucoside + coenzyme A (EC 2.3.1; RXN-12699)
   enzyme: 4-methylumbelliferyl glucoside 6'-O malonyltransferase, encoded by Thecc.04G096500, Thecc.04G096800, Thecc.04G096700, Thecc.04G097000

Genes (4): Thecc.04G096500, Thecc.04G096800, Thecc.04G096700, Thecc.04G097000
